Lipoprotein biosynthesis (N-acyl transfer) in Streptomyces pacificus

Class: Protein modification. Proteins placed by automatic annotation (unreviewed entries).

Member: apolipoprotein N-acyltransferase (EC 2.3.1.269). Genes: lnt (SCWH03_08860, A0A6A0APA4), lnt (SCWH03_10480, A0A6A0ASA5)
  N-terminal S-1,2-diacyl-sn-glyceryl-L-cysteinyl-[lipoprotein] + a glycerophospholipid = N-acyl-S-1,2-diacyl-sn-glyceryl-L-cysteinyl-[lipoprotein] + a 2-acyl-sn-glycero-3-phospholipid + H(+) [RHEA:48228]
